STRA6
Organism: Canis lupus familiaris

Ligands in cell-cell communication lists:
- RBP4: listed by ConnectomeDB2025; inferred from the human pair; PMID 23959802